Pathway: Biotin metabolism - Sporomusa sphaeroides
KEGG pathway ssph00780
Organism: Sporomusa sphaeroides (Prokaryotes > Bacteria > other Bacillota > Sporomusa)
Projected from a reference pathway through KEGG orthologs, so not all of it need apply to this organism.
Class: Metabolism > Metabolism of cofactors and vitamins

Biotin (vitamin H or vitamin B7) is the essential cofactor of biotin-dependent carboxylases, such as pyruvate carboxylase and acetyl-CoA carboxylase. Mammals cannot synthesize biotin, while in bacteria, fungi, and plants it is synthesized from pimelate thioester through different pathways. In E. coli and many organisms, pimelate thioester is derived from malonyl-ACP. The pathway starts with the methylation to malonyl-ACP methyl ester, followed by the fatty acid chain elongation cycle to form pimeloyl-ACP methyl ester, which is then demethylated to form pimeloyl-ACP. Pimeloyl-ACP is converted to biotin through the final four steps in the biotin bicyclic ring assembly, which are conserved among biotin-producing organisms. In B. subtilis, biotin is derived from pimeloyl-ACP formed by oxidative cleavage of long-chain acyl-ACPs. Some bacteria synthesize biotin from pimeloyl-CoA derived from pimelate. Biotin is covalently attached to biotin-dependent carboxylase by biotin protein ligase, also known as holocarboxylase synthase in mammals, to form an active holocarboxylase. After degradation of the biotinylated carboxylase into biocytin, it is further degraded by biotinidase to release free biotin, which is recycled in holocarboxylase synthesis. Biotin is catabolized by beta-oxidation of the valeric acid side chain or oxidation of sulfur in the heterocyclic ring.

Pimeloyl-ACP biosynthesis, BioC-BioH pathway, malonyl-ACP => pimeloyl-ACP (module M00572, partly present):
1. Malonyl-[acyl-carrier protein] => Malonyl-[acp] methyl ester. Reaction R09543. No gene is listed for this step.
2. Malonyl-[acp] methyl ester => 3-Ketoglutaryl-[acp] methyl ester. Malonyl-[acp] methyl ester + Malonyl-[acyl-carrier protein] <=> 3-Ketoglutaryl-[acp] methyl ester + CO2 + Acyl-carrier protein (R10115, EC 2.3.1.179). Catalysed by 3-oxoacyl-[acyl-carrier-protein] synthase II: fabF (SPSPH_016810).
3. 3-Ketoglutaryl-[acp] methyl ester => 3-Hydroxyglutaryl-[acp] methyl ester. 3-Ketoglutaryl-[acp] methyl ester + NADPH + H+ <=> 3-Hydroxyglutaryl-[acp] methyl ester + NADP+ (R10116, EC 1.1.1.100). Catalysed by 3-oxoacyl-[acyl-carrier protein] reductase: fabG_1 (SPSPH_001590), fabG2 (SPSPH_005640), fabG_2 (SPSPH_016780).
4. 3-Hydroxyglutaryl-[acp] methyl ester => Enoylglutaryl-[acp] methyl ester. 3-Hydroxyglutaryl-[acp] methyl ester <=> Enoylglutaryl-[acp] methyl ester + H2O (R10117, EC 4.2.1.59). Catalysed by 3-hydroxyacyl-[acyl-carrier-protein] dehydratase: fabZ (SPSPH_033360).
5. Enoylglutaryl-[acp] methyl ester => Glutaryl-[acp] methyl ester. Reaction R10118. No gene is listed for this step.
6. Glutaryl-[acp] methyl ester => 3-Ketopimeloyl-[acp] methyl ester. Glutaryl-[acp] methyl ester + Malonyl-[acyl-carrier protein] <=> 3-Ketopimeloyl-[acp] methyl ester + CO2 + Acyl-carrier protein (R10119, EC 2.3.1.179). Catalysed by 3-oxoacyl-[acyl-carrier-protein] synthase II: fabF.
7. 3-Ketopimeloyl-[acp] methyl ester => 3-Hydroxypimeloyl-[acp] methyl ester. 3-Ketopimeloyl-[acp] methyl ester + NADPH + H+ <=> 3-Hydroxypimeloyl-[acp] methyl ester + NADP+ (R10120, EC 1.1.1.100). Catalysed by 3-oxoacyl-[acyl-carrier protein] reductase: fabG_1, fabG2, fabG_2.
8. 3-Hydroxypimeloyl-[acp] methyl ester => Enoylpimeloyl-[acp] methyl ester. 3-Hydroxypimeloyl-[acp] methyl ester <=> Enoylpimeloyl-[acp] methyl ester + H2O (R10121, EC 4.2.1.59). Catalysed by 3-hydroxyacyl-[acyl-carrier-protein] dehydratase: fabZ.
9. Enoylpimeloyl-[acp] methyl ester => Pimeloyl-[acyl-carrier protein] methyl ester. Reaction R10122. No gene is listed for this step.
10. Pimeloyl-[acyl-carrier protein] methyl ester => Pimeloyl-[acyl-carrier protein]. Reaction R09725. No gene is listed for this step.

Biotin biosynthesis, BioW pathway, pimelate => pimeloyl-CoA => biotin (module M00577, partly present):
1. Pimelate => Pimeloyl-CoA. ATP + Pimelate + CoA <=> AMP + Diphosphate + Pimeloyl-CoA (R03209, EC 6.2.1.14). Catalysed by 6-carboxyhexanoate--CoA ligase: bioW (SPSPH_013050).
2. Pimeloyl-CoA => 8-Amino-7-oxononanoate. Reaction R03210. No gene is listed for this step.
3. 8-Amino-7-oxononanoate => 7,8-Diaminononanoate. S-Adenosyl-L-methionine + 8-Amino-7-oxononanoate <=> S-Adenosyl-4-methylthio-2-oxobutanoate + 7,8-Diaminononanoate (R03231, EC 2.6.1.62). Catalysed by adenosylmethionine---8-amino-7-oxononanoate aminotransferase: bioK (SPSPH_013080).
4. 7,8-Diaminononanoate => Dethiobiotin. ATP + 7,8-Diaminononanoate + CO2 <=> ADP + Orthophosphate + Dethiobiotin (R03182, EC 6.3.3.3). Catalysed by dethiobiotin synthetase: bioD1 (SPSPH_013070).
5. Dethiobiotin => Biotin. Dethiobiotin + Sulfur donor + 2 S-Adenosyl-L-methionine + 2 e- + 2 H+ <=> Biotin + 2 L-Methionine + 2 5'-Deoxyadenosine (R01078, EC 2.8.1.6). Catalysed by biotin synthase: SPSPH_010150, bioB_1 (SPSPH_013030), bioB_2 (SPSPH_029680).

Further reactions:
- 8-Amino-7-(carboxyamino)nonanoate => Dethiobiotin. 8-Amino-7-(carboxyamino)nonanoate + ATP <=> Dethiobiotin + ADP + Orthophosphate (R12934, EC 6.3.3.3). Catalysed by dethiobiotin synthetase: bioD1.
- Biotin => Biotinyl-5'-AMP. ATP + Biotin <=> Diphosphate + Biotinyl-5'-AMP (R01074, EC 6.3.4.15). Catalysed by BirA family transcriptional regulator, biotin operon repressor / biotin---[acetyl-CoA-carboxylase] ligase: birA (SPSPH_003850).
- Biotinyl-5'-AMP => Holo-[carboxylase]. Biotinyl-5'-AMP + Apo-[carboxylase] <=> AMP + Holo-[carboxylase] (R05145, EC 6.3.4.15). Catalysed by BirA family transcriptional regulator, biotin operon repressor / biotin---[acetyl-CoA-carboxylase] ligase: birA.
